A KEGG organism pathway
Organism: Romboutsia ilealis (Prokaryotes > Bacteria > Clostridia > Romboutsia)
Derived from the reference map by orthology, which does not show that the pathway is active here.
Only part of this genome's gene assignments is listed here.

Reaction sequence 1 (genes listed for only part of it)
(1) D-Ribulose 5-phosphate + Formaldehyde => D-arabino-Hex-3-ulose 6-phosphate. Reaction R05338.
(2) D-arabino-Hex-3-ulose 6-phosphate => D-Fructose 6-phosphate. Reaction R05339.
(3) D-Fructose 6-phosphate => D-Fructose 1,6-bisphosphate. ATP + D-Fructose 6-phosphate <=> ADP + D-Fructose 1,6-bisphosphate (R00756, EC 2.7.1.11). Catalysed by 6-phosphofructokinase 1: CRIB_104.
(4) D-Fructose 1,6-bisphosphate <=> D-Glyceraldehyde 3-phosphate. D-Fructose 1,6-bisphosphate <=> Glycerone phosphate + D-Glyceraldehyde 3-phosphate (R01068, EC 4.1.2.13). Catalysed by fructose-bisphosphate aldolase, class II: CRIB_2223.

Further reactions
  2-Phospho-D-glycerate <=> Phosphoenolpyruvate. 2-Phospho-D-glycerate <=> Phosphoenolpyruvate + H2O (R00658, EC 4.2.1.11). Catalysed by enolase 1/2/3: CRIB_191.
  Acetate <=> Acetyl phosphate. ATP + Acetate <=> ADP + Acetyl phosphate (R00315, EC 2.7.2.1). Catalysed by acetate kinase: CRIB_1927.
  Acetyl-CoA => 5-Methyl-5,6,7,8-tetrahydromethanopterin. Acetyl-CoA + 5,6,7,8-Tetrahydromethanopterin <=> CoA + 5-Methyl-5,6,7,8-tetrahydromethanopterin + CO (R09096). Catalysed by acetyl-CoA decarbonylase/synthase, CODH/ACS complex subunit delta: CRIB_2162; acetyl-CoA decarbonylase/synthase, CODH/ACS complex subunit gamma: CRIB_2161.
  D-Fructose 1,6-bisphosphate => D-Fructose 6-phosphate. D-Fructose 1,6-bisphosphate + H2O <=> D-Fructose 6-phosphate + Orthophosphate (R00762, EC 3.1.3.11). Catalysed by fructose-1,6-bisphosphatase II: CRIB_46; fructose-1,6-bisphosphatase III: CRIB_2020.
  O-Phospho-L-serine => L-Serine. O-Phospho-L-serine + H2O <=> L-Serine + Orthophosphate (R00582, EC 3.1.3.3). Catalysed by phosphoserine phosphatase: CRIB_1223.
  CO2 <=> CO. CO + H2O + 2 Oxidized ferredoxin <=> CO2 + 2 Reduced ferredoxin + 2 H+ (R07157, EC 1.2.7.4). Catalysed by anaerobic carbon-monoxide dehydrogenase catalytic subunit: CRIB_2171.
  CO => Acetyl-CoA. Acetyl-CoA + Tetrahydrosarcinapterin <=> CoA + 5-Methyl-H4SPT + CO (R10219). Catalysed by acetyl-CoA decarbonylase/synthase, CODH/ACS complex subunit delta: CRIB_2162; acetyl-CoA decarbonylase/synthase, CODH/ACS complex subunit gamma: CRIB_2161.
  2-Phospho-D-glycerate <=> 3-Phospho-D-glycerate (R01518, EC 5.4.2.12). Catalysed by 2,3-bisphosphoglycerate-independent phosphoglycerate mutase: CRIB_190.

The pathway described above: Methane metabolism - Romboutsia ilealis
KEGG pathway ril00680
Class: Metabolism > Energy metabolism
